Glutathione metabolism in Tenacibaculum maritimum NCIMB 2154

Class: Sulfur metabolism. Proteins placed by automatic annotation (unreviewed entries).

Member: glutathione gamma-glutamate hydrolase (EC 3.4.19.13); gamma-glutamyltransferase (EC 2.3.2.2). Genes: ggt (MARIT_2130, A0A2H1EB82)
  glutathione + H2O = L-cysteinylglycine + L-glutamate [RHEA:28807]
  an S-substituted glutathione + H2O = an S-substituted L-cysteinylglycine + L-glutamate [RHEA:59468]
  an N-terminal (5-L-glutamyl)-[peptide] + an alpha-amino acid = 5-L-glutamyl amino acid + an N-terminal L-alpha-aminoacyl-[peptide] [RHEA:23904]
